Organism: Mycobacterium senuense. Proteins placed by automatic annotation (unreviewed entries).

Sub-pathway: CoA from (R)-pantothenate
Step 1 of 5: pantothenate kinase (EC 2.7.1.33). Genes: coaA (MSEN_22310, A0A7I9XKJ8), coaX (MSEN_27230, A0A7I9XM04)
  (R)-pantothenate + ATP = (R)-4'-phosphopantothenate + ADP + H(+) [RHEA:16373]
Step 3 of 5: phosphopantothenoylcysteine decarboxylase (EC 4.1.1.36); phosphopantothenate--cysteine ligase (CTP) (EC 6.3.2.5). Genes: coaBC (MSEN_09850, A0A7I9XH19)
  N-[(R)-4-phosphopantothenoyl]-L-cysteine + H(+) = (R)-4'-phosphopantetheine + CO2 [RHEA:16793]
  (R)-4'-phosphopantothenate + L-cysteine + CTP = N-[(R)-4-phosphopantothenoyl]-L-cysteine + CMP + diphosphate + H(+) [RHEA:19397]
Step 4 of 5: pantetheine-phosphate adenylyltransferase (EC 2.7.7.3). Genes: coaD (MSEN_06390, A0A7I9XG28)
  (R)-4'-phosphopantetheine + ATP + H(+) = 3'-dephospho-CoA + diphosphate [RHEA:19801]
Step 5 of 5: dephospho-CoA kinase (EC 2.7.1.24). Genes: coaE (MSEN_14830, A0A7I9XIF6)
  3'-dephospho-CoA + ATP = ADP + CoA + H(+) [RHEA:18245]

Pathway: coenzyme A biosynthesis (cofactor biosynthesis) in Mycobacterium senuense.
